One subsystem of Gut microbiome atlas model msp_0304, a genome-scale metabolic model of unclassified Bacteroidales [Alistipes] sp. CAG:514 (metagenomic species pangenome msp_0304): 14 reactions.
The model file names no subsystems; reactions are grouped by the subsystem or pathway that their identifiers have in BiGG, VMH, KEGG or MetaCyc, so a group may be only a fragment of its pathway.

1. L-Serine hydro-lyase (adding indoleglycerol-phosphate), EC 4.2.1.20
   L-Serine + indol → H2O + L-Tryptophan  (cytosol)

2. L-Arogenate hydro-lyase (decarboxylating), EC 4.2.1.51, 4.2.1.91
   H+ + Pretyrosine → H2O + CO2 + L-Phenylalanine  (cytosol)

3. L-arogenate:NAD+ oxidoreductase, EC 1.3.1.43, 1.3.1.78, 1.3.1.79
   NADP + Pretyrosine → NADPH + CO2 + L-Tyrosine  (cytosol)

4. Phosphoenolpyruvate:D-erythrose-4-phosphate, EC 2.5.1.54, 4.1.2.15
   H2O + Phosphoenolpyruvate + D-Erythrose4-phosphate → Phosphate + H+ + DAHP  (cytosol)

5. 2-Dehydro-3-deoxy-D-arabino-heptonate 7-phosphate phosphate-lyase, EC 4.2.3.4, 4.6.1.3
   DAHP → Phosphate + H+ + 5-Dehydroquinate  (cytosol)

6. 3-Dehydroquinate hydro-lyase, EC 4.2.1.10
   5-Dehydroquinate → H2O + 3-Dehydroshikimate  (cytosol)

7. Shikimate:NADP+ 5-oxidoreductase, EC 1.1.1.25, 1.1.1.282
   NADP + Shikimate ⇌ NADPH + H+ + 3-Dehydroshikimate  (cytosol)

8. (1S,2R)-1-C-(indol-3-yl)glycerol 3-phosphate, EC 4.1.2.8, 4.2.1.20
   Glyceraldehyde3-phosphate + indol → Indoleglycerol phosphate  (cytosol)

9. ATP:shikimate 3-phosphotransferase, EC 2.7.1.71
   ATP + Shikimate → ADP + 3-phosphoshikimate  (cytosol)

10. Phosphoenolpyruvate:3-phosphoshikimate, EC 2.5.1.19
   Phosphoenolpyruvate + 3-phosphoshikimate ⇌ Phosphate + H+ + 5-O--1-Carboxyvinyl-3-phosphoshikimate  (cytosol)

11. 5-O-(1-Carboxyvinyl)-3-phosphoshikimate phosphate-lyase, EC 4.2.3.5
   5-O--1-Carboxyvinyl-3-phosphoshikimate → Phosphate + H+ + Chorismate  (cytosol)

12. Chorismate pyruvatemutase, EC 5.4.99.5
   Chorismate → Prephenate  (cytosol)

13. Prephenate hydro-lyase (decarboxylating), EC 4.2.1.51, 4.2.1.91
   H+ + Prephenate → H2O + CO2 + Phenylpyruvate  (cytosol)

14. Prephenate:NAD+ oxidoreductase(decarboxylating), EC 1.3.1.12, 1.3.1.43, 1.3.1.52
   NAD + Prephenate → NADH + CO2 + p-hydroxyphenylpyruvate  (cytosol)

Subsystem: Phenylalanine, tyrosine and tryptophan biosynthesis